# RNA processing > pre-mRNA splicing > U2-type-intron-specific major spliceosome > U2 small nuclear ribonucleoprotein particle (snRNP) > protein factor (U2A)

Organism: Malus domestica
Source: MapMan bin assignment (PLAZA 5.0)

Genes assigned to this bin (2):
- MD16G1130900
- MD13G1135200

Identifier: 16.2.1.2.1
Parent bin: RNA processing > pre-mRNA splicing > U2-type-intron-specific major spliceosome > U2 small nuclear ribonucleoprotein particle (snRNP)
